L-proline biosynthesis in Paenirhodobacter ferrireducens

Class: Amino-acid biosynthesis. Proteins placed by automatic annotation (unreviewed entries).

Sub-pathway: L-glutamate 5-semialdehyde from L-glutamate
Step 1 of 2: glutamate 5-kinase (EC 2.7.2.11). Genes: proB (EOW65_00290, A0A443LUU4)
  L-glutamate + ATP = L-glutamyl 5-phosphate + ADP [RHEA:14877]
Step 2 of 2: glutamate-5-semialdehyde dehydrogenase (EC 1.2.1.41). Genes: proA (EOW65_12200, A0A443LCT9)
  L-glutamate 5-semialdehyde + phosphate + NADP(+) = L-glutamyl 5-phosphate + NADPH + H(+) [RHEA:19541]

Sub-pathway: L-proline from L-glutamate 5-semialdehyde
Step 1 of 1: pyrroline-5-carboxylate reductase (EC 1.5.1.2). Genes: proC (EOW65_12635, A0A443LD28)
  L-proline + NAD(+) = (S)-1-pyrroline-5-carboxylate + NADH + 2 H(+) [RHEA:14105]
  L-proline + NADP(+) = (S)-1-pyrroline-5-carboxylate + NADPH + 2 H(+) [RHEA:14109]
